# Tyrosine metabolism - Ictidomys tridecemlineatus (thirteen-lined ground squirrel)
KEGG pathway iti00350
Organism: Ictidomys tridecemlineatus (thirteen-lined ground squirrel) (Eukaryotes > Animals > Mammals > Rodents)
Projected from a reference pathway through KEGG orthologs, so not all of it need apply to this organism.
Class: Metabolism > Amino acid metabolism

[Catecholamine biosynthesis, tyrosine => dopamine => noradrenaline => adrenaline (module M00042, complete in this genome)]
Step 1: L-Tyrosine => 3,4-Dihydroxy-L-phenylalanine. L-Tyrosine + Oxygen <=> 3,4-Dihydroxy-L-phenylalanine + H2O (R00731, EC 1.14.18.1). Catalysed by tyrosinase: Tyr (101963196). Alternatively: Tetrahydrobiopterin + L-Tyrosine + Oxygen <=> 3,4-Dihydroxy-L-phenylalanine + Dihydrobiopterin + H2O (R01815, EC 1.14.16.2). Catalysed by tyrosine 3-monooxygenase: Th (101966576).
Step 2: 3,4-Dihydroxy-L-phenylalanine => Dopamine. 3,4-Dihydroxy-L-phenylalanine <=> Dopamine + CO2 (R02080, EC 4.1.1.28). Catalysed by aromatic-L-amino-acid/L-tryptophan decarboxylase: Ddc (101962432).
Step 3: Dopamine => L-Noradrenaline. Dopamine + 2 Ascorbate + Oxygen <=> L-Noradrenaline + 2 Monodehydroascorbate + H2O (R02535, EC 1.14.17.1). Catalysed by dopamine beta-monooxygenase: Dbh (101958709).
Step 4: L-Noradrenaline => L-Adrenaline. S-Adenosyl-L-methionine + L-Noradrenaline <=> S-Adenosyl-L-homocysteine + L-Adrenaline (R02533, EC 2.1.1.28). Catalysed by phenylethanolamine N-methyltransferase: Pnmt (101966298).

[Thyroid hormone biosynthesis, tyrosine => triiodothyronine/thyroxine (module M00043, complete in this genome)]
Step 1: L-Tyrosine => 3-Iodo-L-tyrosine. Hydroiodic acid + 3-Iodo-L-tyrosine <=> Iodine + L-Tyrosine (R03539, EC 1.11.1.8). Catalysed by thyroid peroxidase: Tpo (101976264).
Step 2: 3-Iodo-L-tyrosine => 3,5-Diiodo-L-tyrosine. Hydroiodic acid + 3,5-Diiodo-L-tyrosine <=> 3-Iodo-L-tyrosine + Iodine (R03973, EC 1.11.1.8). Catalysed by thyroid peroxidase: Tpo.
Step 3: 3,5-Diiodo-L-tyrosine => Triiodothyronine. 3-Iodo-L-tyrosine + 3,5-Diiodo-L-tyrosine + Hydrogen peroxide <=> Triiodothyronine + Dehydroalanine + 2 H2O (R03953, EC 1.11.1.8). Catalysed by thyroid peroxidase: Tpo.
Step 4: From the product of step 2: 3,5-Diiodo-L-tyrosine => Thyroxine. 2 3,5-Diiodo-L-tyrosine + Hydrogen peroxide <=> Thyroxine + Dehydroalanine + 2 H2O (R03208, EC 1.11.1.8). Catalysed by thyroid peroxidase: Tpo.

[Tyrosine degradation, tyrosine => homogentisate (module M00044, partly present)]
Step 1: L-Tyrosine => 3-(4-Hydroxyphenyl)pyruvate. L-Tyrosine + 2-Oxoglutarate <=> 3-(4-Hydroxyphenyl)pyruvate + L-Glutamate (R00734, EC 2.6.1.1, 2.6.1.5). Catalysed by tyrosine aminotransferase: Tat (101954863); aspartate aminotransferase, cytoplasmic: Got1l1 (101957479), Got1 (101960217); aspartate aminotransferase, mitochondrial: 101962681. Alternatively: L-Tyrosine + H2O + Oxygen <=> 3-(4-Hydroxyphenyl)pyruvate + Ammonia + Hydrogen peroxide (R00729, EC 1.4.3.2). Catalysed by L-amino-acid oxidase: Il4i1 (101957942), 101974333, 101978314, 120885622.
Step 2: 3-(4-Hydroxyphenyl)pyruvate => Homogentisate. Reaction R02521. No gene is listed for this step.
Step 3: Homogentisate => 4-Maleylacetoacetate. Homogentisate + Oxygen <=> 4-Maleylacetoacetate (R02519, EC 1.13.11.5). Catalysed by homogentisate 1,2-dioxygenase: Hgd (101978499).
Step 4: 4-Maleylacetoacetate <=> 4-Fumarylacetoacetate (R03181, EC 5.2.1.2). Catalysed by maleylacetoacetate isomerase: Gstz1 (101965415).
Step 5: 4-Fumarylacetoacetate => Acetoacetate + Fumarate. Acetoacetate + Fumarate <=> 4-Fumarylacetoacetate + H2O (R01364, EC 3.7.1.2). Catalysed by fumarylacetoacetase: Fah (101967240).

[Further reactions]
3,4-Dihydroxyphenylacetaldehyde => 3,4-Dihydroxyphenylacetate. 3,4-Dihydroxyphenylacetaldehyde + NAD+ + H2O <=> 3,4-Dihydroxyphenylacetate + NADH + H+ (R03300, EC 1.2.1.5). Catalysed by aldehyde dehydrogenase (NAD(P)+): Aldh3b1 (101966156), Aldh3a1 (101970529), 120890013.
3,4-Dihydroxyphenylacetate => Homovanillate. S-Adenosyl-L-methionine + 3,4-Dihydroxyphenylacetate <=> S-Adenosyl-L-homocysteine + Homovanillate (R03304, EC 2.1.1.6). Catalysed by catechol O-methyltransferase: Comt (101961744), 120889646.
3,4-Dihydroxyphenylacetaldehyde => 3,4-Dihydroxyphenylacetate. 3,4-Dihydroxyphenylacetaldehyde + NADP+ + H2O <=> 3,4-Dihydroxyphenylacetate + NADPH + H+ (R03302, EC 1.2.1.5). Catalysed by aldehyde dehydrogenase (NAD(P)+): Aldh3b1, Aldh3a1, 120890013.
L-Dopachrome <=> 5,6-Dihydroxyindole-2-carboxylate (R03673, EC 5.3.3.12). Catalysed by dopachrome tautomerase: Dct (101960911).
5,6-Dihydroxyindole-2-carboxylate => 5,6-Indolequinone-2-carboxylic acid. 2 5,6-Dihydroxyindole-2-carboxylate + Oxygen <=> 2 5,6-Indolequinone-2-carboxylic acid + 2 H2O (R08965, EC 1.14.18.-). Catalysed by tyrosinase-related protein 1: Tyrp1 (101959343).
5,6-Dihydroxyindole => Indole-5,6-quinone. 2 5,6-Dihydroxyindole + Oxygen <=> 2 Indole-5,6-quinone + 2 H2O (R04884, EC 1.14.18.1). Catalysed by tyrosinase: Tyr.
L-Tyrosine => Tyramine. L-Tyrosine <=> Tyramine + CO2 (R00736, EC 4.1.1.28). Catalysed by aromatic-L-amino-acid/L-tryptophan decarboxylase: Ddc.
Tyramine => 4-Hydroxyphenylacetaldehyde. Tyramine + H2O + Oxygen <=> 4-Hydroxyphenylacetaldehyde + Ammonia + Hydrogen peroxide (R02382, EC 1.4.3.21, 1.4.3.4). Catalysed by monoamine oxidase: Maoa (101973993), Maob (101974275); primary-amine oxidase: 101973421, 101973899, 101978482.
4-Hydroxyphenylacetaldehyde <=> 4-Hydroxyphenylacetate. 4-Hydroxyphenylacetaldehyde + NAD+ + H2O <=> 4-Hydroxyphenylacetate + NADH + H+ (R02695, EC 1.2.1.5). Catalysed by aldehyde dehydrogenase (NAD(P)+): Aldh3b1, Aldh3a1, 120890013.
3-Fumarylpyruvate => Pyruvate + Fumarate. 3-Fumarylpyruvate + H2O <=> Fumarate + Pyruvate (R01085, EC 3.7.1.5). Catalysed by acylpyruvate hydrolase: Fahd1 (101971447).
Gentisate aldehyde => 2,5-Dihydroxybenzoate. 2,5-Dihydroxybenzoate + Hydrogen peroxide <=> Gentisate aldehyde + Oxygen + H2O (R02657, EC 1.2.3.1). Catalysed by aldehyde oxidase: 101965594, 101973702, Aox1 (101974163).
4-Hydroxyphenylacetaldehyde <=> 4-Hydroxyphenylacetate. 4-Hydroxyphenylacetaldehyde + NADP+ + H2O <=> 4-Hydroxyphenylacetate + NADPH + H+ (R02697, EC 1.2.1.5). Catalysed by aldehyde dehydrogenase (NAD(P)+): Aldh3b1, Aldh3a1, 120890013.
L-Tyrosine => Dopaquinone. 3,4-Dihydroxy-L-phenylalanine + L-Tyrosine + Oxygen <=> Dopaquinone + 3,4-Dihydroxy-L-phenylalanine + H2O (R02078, EC 1.14.18.1). Catalysed by tyrosinase: Tyr.
3-(4-Hydroxyphenyl)pyruvate <=> 2-Hydroxy-3-(4-hydroxyphenyl)propenoate (R03342, EC 5.3.2.1). Catalysed by phenylpyruvate tautomerase: Mif (101965177).
Dopamine => 3,4-Dihydroxyphenylacetaldehyde. Dopamine + H2O + Oxygen <=> 3,4-Dihydroxyphenylacetaldehyde + Ammonia + Hydrogen peroxide (R04300, EC 1.4.3.21, 1.4.3.4). Catalysed by monoamine oxidase: Maoa, Maob; primary-amine oxidase: 101973421, 101973899, 101978482.
Dopamine => 3-Methoxytyramine. S-Adenosyl-L-methionine + Dopamine <=> S-Adenosyl-L-homocysteine + 3-Methoxytyramine (R04301, EC 2.1.1.6). Catalysed by catechol O-methyltransferase: Comt, 120889646.
3-Methoxytyramine => 3-Methoxy-4-hydroxyphenylacetaldehyde. 3-Methoxytyramine + H2O + Oxygen <=> 3-Methoxy-4-hydroxyphenylacetaldehyde + Hydrogen peroxide + Ammonia (R04890, EC 1.4.3.4). Catalysed by monoamine oxidase: Maoa, Maob.
3-Methoxy-4-hydroxyphenylacetaldehyde => Homovanillate. 3-Methoxy-4-hydroxyphenylacetaldehyde + NAD+ + H2O <=> Homovanillate + NADH + H+ (R04888, EC 1.2.1.5). Catalysed by aldehyde dehydrogenase (NAD(P)+): Aldh3b1, Aldh3a1, 120890013.
3-Methoxy-4-hydroxyphenylacetaldehyde => Homovanillate. 3-Methoxy-4-hydroxyphenylacetaldehyde + NADP+ + H2O <=> Homovanillate + NADPH + H+ (R04889, EC 1.2.1.5). Catalysed by aldehyde dehydrogenase (NAD(P)+): Aldh3b1, Aldh3a1, 120890013.
L-Noradrenaline => 3,4-Dihydroxymandelaldehyde. L-Noradrenaline + H2O + Oxygen <=> 3,4-Dihydroxymandelaldehyde + Ammonia + Hydrogen peroxide (R02532, EC 1.4.3.4). Catalysed by monoamine oxidase: Maoa, Maob.
3,4-Dihydroxymandelaldehyde <=> 3,4-Dihydroxymandelate. 3,4-Dihydroxymandelaldehyde + NAD+ + H2O <=> 3,4-Dihydroxymandelate + NADH + H+ (R04882, EC 1.2.1.5). Catalysed by aldehyde dehydrogenase (NAD(P)+): Aldh3b1, Aldh3a1, 120890013.
3,4-Dihydroxymandelate <=> 3-Methoxy-4-hydroxymandelate. S-Adenosyl-L-methionine + 3,4-Dihydroxymandelate <=> S-Adenosyl-L-homocysteine + 3-Methoxy-4-hydroxymandelate (R04887, EC 2.1.1.6). Catalysed by catechol O-methyltransferase: Comt, 120889646.
3,4-Dihydroxymandelaldehyde <=> 3,4-Dihydroxymandelate. 3,4-Dihydroxymandelaldehyde + NADP+ + H2O <=> 3,4-Dihydroxymandelate + NADPH + H+ (R04883, EC 1.2.1.5). Catalysed by aldehyde dehydrogenase (NAD(P)+): Aldh3b1, Aldh3a1, 120890013.
L-Noradrenaline => L-Normetanephrine. S-Adenosyl-L-methionine + L-Noradrenaline <=> S-Adenosyl-L-homocysteine + L-Normetanephrine (R02534, EC 2.1.1.6). Catalysed by catechol O-methyltransferase: Comt, 120889646.
L-Normetanephrine => 3-Methoxy-4-hydroxyphenylglycolaldehyde. L-Normetanephrine + H2O + Oxygen <=> 3-Methoxy-4-hydroxyphenylglycolaldehyde + Ammonia + Hydrogen peroxide (R04893, EC 1.4.3.4). Catalysed by monoamine oxidase: Maoa, Maob.
3-Methoxy-4-hydroxyphenylglycolaldehyde => 3-Methoxy-4-hydroxymandelate. 3-Methoxy-4-hydroxyphenylglycolaldehyde + NAD+ + H2O <=> 3-Methoxy-4-hydroxymandelate + NADH + H+ (R04891, EC 1.2.1.5). Catalysed by aldehyde dehydrogenase (NAD(P)+): Aldh3b1, Aldh3a1, 120890013.
3-Methoxy-4-hydroxyphenylglycolaldehyde => 3-Methoxy-4-hydroxymandelate. 3-Methoxy-4-hydroxyphenylglycolaldehyde + NADP+ + H2O <=> 3-Methoxy-4-hydroxymandelate + NADPH + H+ (R04892, EC 1.2.1.5). Catalysed by aldehyde dehydrogenase (NAD(P)+): Aldh3b1, Aldh3a1, 120890013.
L-Adrenaline => 3,4-Dihydroxymandelaldehyde. L-Adrenaline + H2O + Oxygen <=> 3,4-Dihydroxymandelaldehyde + Methylamine + Hydrogen peroxide (R02919, EC 1.4.3.4). Catalysed by monoamine oxidase: Maoa, Maob.
L-Adrenaline => L-Metanephrine. S-Adenosyl-L-methionine + L-Adrenaline <=> S-Adenosyl-L-homocysteine + L-Metanephrine (R02920, EC 2.1.1.6). Catalysed by catechol O-methyltransferase: Comt, 120889646.
L-Metanephrine => 3-Methoxy-4-hydroxyphenylglycolaldehyde. L-Metanephrine + H2O + Oxygen <=> 3-Methoxy-4-hydroxyphenylglycolaldehyde + Hydrogen peroxide + Methylamine (R04894, EC 1.4.3.4). Catalysed by monoamine oxidase: Maoa, Maob.
3,4-Dihydroxyphenylethyleneglycol <=> 3,4-Dihydroxymandelaldehyde. 3,4-Dihydroxyphenylethyleneglycol + NAD+ <=> 3,4-Dihydroxymandelaldehyde + NADH + H+ (R04880, EC 1.1.1.1). Catalysed by S-(hydroxymethyl)glutathione dehydrogenase / alcohol dehydrogenase: 101977100; alcohol dehydrogenase 1/7: Adh7 (101976262), 101976546; alcohol dehydrogenase 4: 101969767.
3,4-Dihydroxyphenylethyleneglycol => 3-Methoxy-4-hydroxyphenylethyleneglycol. S-Adenosyl-L-methionine + 3,4-Dihydroxyphenylethyleneglycol <=> S-Adenosyl-L-homocysteine + 3-Methoxy-4-hydroxyphenylethyleneglycol (R04881, EC 2.1.1.6). Catalysed by catechol O-methyltransferase: Comt, 120889646.

[Modules complete in this genome]
Thyroid hormone biosynthesis, tyrosine => triiodothyronine/thyroxine (M00043)
Catecholamine biosynthesis, tyrosine => dopamine => noradrenaline => adrenaline (M00042)
